Pathway: Nucleotide excision repair - Corynebacterium xerosis
KEGG pathway cxe03420
Organism: Corynebacterium xerosis (Prokaryotes > Bacteria > Actinomycetota > Corynebacterium)
The steps and any description are KEGG's general ones. This genome's genes are matched to them by orthology.
Only part of this genome's gene assignments is listed here.
Class: Genetic Information Processing > Replication and repair

Nucleotide excision repair (NER) is a mechanism to recognize and repair bulky DNA damage caused by compounds, environmental carcinogens, and exposure to UV-light. In humans hereditary defects in the NER pathway are linked to at least three diseases: xeroderma pigmentosum (XP), Cockayne syndrome (CS), and trichothiodystrophy (TTD). The repair of damaged DNA involves at least 30 polypeptides within two different sub-pathways of NER known as transcription-coupled repair (TCR-NER) and global genome repair (GGR-NER). TCR refers to the expedited repair of lesions located in the actively transcribed strand of genes by RNA polymerase II (RNAP II). In GGR-NER the first step of damage recognition involves XPC-hHR23B complex together with XPE complex (in prokaryotes, uvrAB complex). The following steps of GGR-NER and TCR-NER are similar.

Genes:
  ligA (FOB82_09975): DNA ligase (NAD+) [K01972; EC 6.5.1.2]
  polA (FOB82_00195): DNA polymerase I [K02335; EC 2.7.7.7]
  FOB82_08245: AAA family ATPase [K03657; EC 5.6.2.4]
  uvrA (FOB82_00115): excinuclease ABC subunit A [K03701]
  uvrB (FOB82_00140): excinuclease ABC subunit B [K03702]
  uvrC (FOB82_12025): excinuclease ABC subunit C [K03703]
  mfd (FOB82_02100): transcription-repair coupling factor (superfamily II helicase) [K03723; EC 5.6.2.4]
